Organism: Tessaracoccus rhinocerotis. Proteins placed by automatic annotation (unreviewed entries).

Member: galactokinase (EC 2.7.1.6). Genes: galK (FOJ82_13125, A0A553JYL5)
  alpha-D-galactose + ATP = alpha-D-galactose 1-phosphate + ADP + H(+) [RHEA:13553]
Member: UDP-glucose 4-epimerase (EC 5.1.3.2). Genes: galE (FOJ82_08365, A0A553K042)
  UDP-alpha-D-glucose = UDP-alpha-D-galactose [RHEA:22168]

Pathway: galactose metabolism (carbohydrate metabolism) in Tessaracoccus rhinocerotis.
